EMBL GEMs Paenibacillus rhizosphaerae FSL R5 0378: Starch and sucrose metabolism
Organism: Paenibacillus rhizosphaerae FSL R5 0378
4 reactions and 6 genes.
The model file names no subsystems; reactions are grouped by the subsystem or pathway that their identifiers have in BiGG, VMH, KEGG or MetaCyc, so a group may be only a fragment of its pathway.

reaction | equation | compartment | EC | gene rule | PMID
BGLA: Beta-glucosidase | H2O + Cellobiose -> 2 D-Glucose | cytosol | 3.2.1.74 | WP_076171867.1 or WP_076175984.1 | -
BGLK: Beta-glucoside kinase | ATP + H2O + Cellobiose -> ADP + D-Glucose 6-phosphate + D-Glucose + H+ | cytosol | - | WP_076175447.1 | -
MALT: Alpha glucosidase | H2O + Maltose -> 2 D-Glucose | cytosol | 3.2.1.20 | WP_076168356.1 or WP_076175942.1 | -
MPL: Maltose phosphorylase | Maltose + Phosphate -> D-Glucose + Beta D Glucose 1 phosphate | cytosol | 2.4.1.8 | WP_076172717.1 | -

Genes: WP_076171867.1, WP_076175984.1, WP_076175447.1, WP_076168356.1, WP_076175942.1, WP_076172717.1